MapMan bin: Protein homeostasis > ubiquitin-proteasome system > ubiquitin-fold protein conjugation > Cullin-based ubiquitylation complexes > SKP1-CUL1-FBX (SCF) E3 ubiquitin ligase complexes > target protein binding component SKP1/ASK1
Species: Physcomitrium patens
Database: MapMan bin assignment (MapMan store resource 542)
Identifier: 19.2.2.8.1.2
Parent bin: Protein homeostasis > ubiquitin-proteasome system > ubiquitin-fold protein conjugation > Cullin-based ubiquitylation complexes > SKP1-CUL1-FBX (SCF) E3 ubiquitin ligase complexes

Genes assigned to this bin (11):
- pp3c5_3410v3.1
- pp3c20_7680v3.1
- pp3c2_5520v3.1
- pp3c14_22070v3.1
- pp3c14_18020v3.1
- pp3c5_17130v3.1
- pp3c20_7590v3.1
- pp3c9_25390v3.1
- pp3c23_19260v3.1
- pp3c1_36090v3.1
- pp3c24_19170v3.1
